A KEGG organism pathway
Organism: Bremerella volcania (Prokaryotes > Bacteria > Planctomycetota > Bremerella)
The steps and any description are KEGG's general ones. This genome's genes are matched to them by orthology.

Reaction sequence 1 (genes listed for only part of it)
1) D-Galactose <=> alpha-D-Galactose (R10619, EC 5.1.3.3). Catalysed by aldose 1-epimerase: mro (Pan97_05230), galM (Pan97_34940).
2) alpha-D-Galactose => alpha-D-Galactose 1-phosphate. Reaction R01092. No gene is listed for this step.
3) alpha-D-Galactose 1-phosphate + UDP-glucose <=> UDP-alpha-D-galactose + D-Glucose 1-phosphate. UDP-glucose + alpha-D-Galactose 1-phosphate <=> D-Glucose 1-phosphate + UDP-alpha-D-galactose (R00955, EC 2.7.7.12). Catalysed by UDPglucose--hexose-1-phosphate uridylyltransferase: galT (Pan97_03970).
4) UDP-alpha-D-galactose <=> UDP-glucose. UDP-glucose <=> UDP-alpha-D-galactose (R00291, EC 5.1.3.2). Catalysed by UDP-glucose 4-epimerase: strE_1 (Pan97_09610), galE (Pan97_14050), Pan97_43100.

Further reactions
  D-Tagatose 6-phosphate <=> D-Tagatose 1,6-bisphosphate. D-Tagatose 6-phosphate + ATP <=> D-Tagatose 1,6-bisphosphate + ADP (R03236, EC 2.7.1.11). Catalysed by 6-phosphofructokinase 2: pfkB (Pan97_15810); ATP-dependent phosphofructokinase / diphosphate-dependent phosphofructokinase: pfkA_1 (Pan97_18800), pfkA_2 (Pan97_21950).
  D-Tagatose 6-phosphate <=> D-Tagatose 1,6-bisphosphate. CTP + D-Tagatose 6-phosphate <=> CDP + D-Tagatose 1,6-bisphosphate (R03237, EC 2.7.1.11). Catalysed by 6-phosphofructokinase 2: pfkB.
  D-Tagatose 6-phosphate <=> D-Tagatose 1,6-bisphosphate. UTP + D-Tagatose 6-phosphate <=> UDP + D-Tagatose 1,6-bisphosphate (R03238, EC 2.7.1.11). Catalysed by 6-phosphofructokinase 2: pfkB.
  D-Tagatose 6-phosphate <=> D-Tagatose 1,6-bisphosphate. ITP + D-Tagatose 6-phosphate <=> IDP + D-Tagatose 1,6-bisphosphate (R03239, EC 2.7.1.11). Catalysed by 6-phosphofructokinase 2: pfkB.
  alpha-D-Glucose <=> alpha-D-Glucose 6-phosphate. ATP + alpha-D-Glucose <=> ADP + alpha-D-Glucose 6-phosphate (R01786, EC 2.7.1.2). Catalysed by glucokinase: glcK (Pan97_49740), gmuE (Pan97_10210).
  Sucrose => D-Glucose + D-Fructose. Sucrose + H2O <=> D-Fructose + D-Glucose (R00801, EC 3.2.1.20, 3.2.1.26). Catalysed by alpha-glucosidase: Pan97_25110; beta-fructofuranosidase: Pan97_27790.
  Raffinose => Melibiose. Raffinose + H2O <=> Melibiose + D-Fructose (R02410, EC 3.2.1.26). Catalysed by beta-fructofuranosidase: Pan97_27790.
  Stachyose => D-Gal alpha 1->6D-Gal alpha 1->6D-Glucose. Stachyose + H2O <=> D-Gal alpha 1->6D-Gal alpha 1->6D-Glucose + D-Fructose (R03635, EC 3.2.1.26). Catalysed by beta-fructofuranosidase: Pan97_27790.
  D-Glucose 1-phosphate <=> alpha-D-Glucose 6-phosphate (R00959, EC 5.4.2.2). Catalysed by phosphoglucomutase: pgcA (Pan97_40480).

Name of this pathway: Galactose metabolism - Bremerella volcania
KEGG pathway bvo00052
Class: Metabolism > Carbohydrate metabolism
